Prephenate biosynthesis in Methylotuvimicrobium buryatense

Class: Metabolic intermediate biosynthesis. Proteins placed by automatic annotation (unreviewed entries).

Sub-pathway: prephenate from chorismate
Step 1 of 1: chorismate mutase (EC 5.4.99.5); prephenate dehydratase (EC 4.2.1.51). Genes: pheA (EQU24_14390, A0A4P9UPG1)
  chorismate = prephenate [RHEA:13897]
  prephenate + H(+) = 3-phenylpyruvate + CO2 + H2O [RHEA:21648]
